# Lipid metabolism > phytosterol metabolism > plant sterol pathway > sterol delta8-delta7 isomerase

Organism: Solanum lycopersicum
Source: MapMan bin assignment (MapMan store resource 539)

Genes assigned to this bin (1):
- HYD1 (probable 3-beta-hydroxysteroid-Delta(8),Delta(7)-isomerase)

Identifier: 5.5.1.4
Parent bin: Lipid metabolism > phytosterol metabolism > plant sterol pathway
